Glycerophospholipid metabolism in Microcella alkaliphila

Class: Membrane lipid metabolism. Proteins placed by automatic annotation (unreviewed entries).

Member: glycerol-3-phosphate dehydrogenase [NAD(P)(+)] (EC 1.1.1.94); glycerol-3-phosphate dehydrogenase (NAD(+)) (EC 1.1.1.8). Genes: gpsA (EV140_0934, A0A4Q7TRJ0)
  sn-glycerol 3-phosphate + NAD(+) = dihydroxyacetone phosphate + NADH + H(+) [RHEA:11092]
  sn-glycerol 3-phosphate + NADP(+) = dihydroxyacetone phosphate + NADPH + H(+) [RHEA:11096]
